CTP biosynthesis via salvage pathway in Paenibacillus swuensis

Class: Pyrimidine metabolism. Proteins placed by automatic annotation (unreviewed entries).

Sub-pathway: CTP from cytidine
Step 1 of 3: uridine/cytidine kinase (EC 2.7.1.48). Genes: udk (SY83_19570, A0A172TM50)
  uridine + ATP = UMP + ADP + H(+) [RHEA:16825]
  cytidine + ATP = CMP + ADP + H(+) [RHEA:24674]
